One subsystem of EMBL GEMs Mycetocola miduiensis CGMCC 1 11101, a genome-scale metabolic model of Mycetocola miduiensis CGMCC 1 11101: 3 reactions and 4 genes.
The model file names no subsystems; reactions are grouped by the subsystem or pathway that their identifiers have in BiGG, VMH, KEGG or MetaCyc, so a group may be only a fragment of its pathway.

1. Inorganic diphosphatase, EC 3.6.1.1
   H2O + Diphosphate → H+ + 2 Phosphate  (cytosol)
   Genes: WP_090710695.1 or WP_090710734.1 or WP_090712682.1

2. Inorganic triphosphatase, EC 3.6.1.25
   H2O + Inorganic triphosphate → H+ + Phosphate + Diphosphate  (cytosol)
   Genes: WP_090710734.1

3. Phosphoenolpyruvate carboxykinase, EC 4.1.1.49
   ATP + Oxaloacetate → ADP + CO2 + Phosphoenolpyruvate  (cytosol)
   Genes: WP_090707798.1

Subsystem: Anaplerotic Reactions